Pyridoxine 5'-phosphate biosynthesis in Bradyrhizobium ivorense

Class: Cofactor biosynthesis. Proteins placed by automatic annotation (unreviewed entries).

Sub-pathway: pyridoxine 5'-phosphate from D-erythrose 4-phosphate
Step 4 of 5: 4-hydroxythreonine-4-phosphate dehydrogenase (EC 1.1.1.262). Genes: pdxA1 (CI1B_39280, A0A508TDX6)
  4-(phosphooxy)-L-threonine + NAD(+) = 3-amino-2-oxopropyl phosphate + CO2 + NADH [RHEA:32275]
Step 5 of 5: pyridoxine 5'-phosphate synthase (EC 2.6.99.2). Genes: pdxJ (CI1B_57340, A0A508TLI5)
  3-amino-2-oxopropyl phosphate + 1-deoxy-D-xylulose 5-phosphate = pyridoxine 5'-phosphate + phosphate + 2 H2O + H(+) [RHEA:15265]
